Organism: Pisum sativum
Source: MapMan bin assignment (PLAZA 5.0)

Component (1):
Psat4g165760

Component (2):
Psat6g019840, Psat6g019960

Component (1):
Psat7g073480

Component (3):
Psat0s5346g0040, Psat1g025720, Psat3g191320

Component (2):
Psat0s1551g0280, Psat0s1551g0320

MapMan bin: Protein biosynthesis > translation initiation > Pre-Initiation Complex (PIC) module > eIF2 Met-tRNA binding factor activity > eIF2-GDP recycling complex (eIF2B)
Identifier: 17.4.1.2.3
Parent bin: Protein biosynthesis > translation initiation > Pre-Initiation Complex (PIC) module > eIF2 Met-tRNA binding factor activity
Child terms with annotated genes: Protein biosynthesis > translation initiation > Pre-Initiation Complex (PIC) module > eIF2 Met-tRNA binding factor activity > eIF2-GDP recycling complex (eIF2B) > component eIF2B-alpha (1); Protein biosynthesis > translation initiation > Pre-Initiation Complex (PIC) module > eIF2 Met-tRNA binding factor activity > eIF2-GDP recycling complex (eIF2B) > component eIF2B-beta (2); Protein biosynthesis > translation initiation > Pre-Initiation Complex (PIC) module > eIF2 Met-tRNA binding factor activity > eIF2-GDP recycling complex (eIF2B) > component eIF2B-gamma (1); Protein biosynthesis > translation initiation > Pre-Initiation Complex (PIC) module > eIF2 Met-tRNA binding factor activity > eIF2-GDP recycling complex (eIF2B) > component eIF2B-delta (3); Protein biosynthesis > translation initiation > Pre-Initiation Complex (PIC) module > eIF2 Met-tRNA binding factor activity > eIF2-GDP recycling complex (eIF2B) > component eIF2B-epsilon (2)
